# Histidine decarboxylase (Cysteine sulfinic acid decarboxylase, Csad, UniProt Q9DBE0)

Organism: Mus musculus
EC: 4.1.1.29
Copies in the complex: 2

## Reactions catalysed
L-Histidine => Histamine + Carbon dioxide